# Sesquiterpenoid and triterpenoid biosynthesis - Gloeomargarita lithophora
KEGG pathway glt00909
Organism: Gloeomargarita lithophora (Prokaryotes > Bacteria > Cyanobacteriota > Gloeomargarita)
Genes are placed on KEGG's reference pathway by orthology. The organism may not use every step.
Class: Metabolism > Metabolism of terpenoids and polyketides

Reactions
* trans,trans-Farnesyl diphosphate => Presqualene diphosphate. 2 trans,trans-Farnesyl diphosphate <=> Diphosphate + Presqualene diphosphate (R00702, EC 2.5.1.21). Catalysed by farnesyl-diphosphate farnesyltransferase: GlitD10_2048.
* Presqualene diphosphate => Squalene. Presqualene diphosphate + NADPH + H+ <=> Diphosphate + Squalene + NADP+ (R02872, EC 2.5.1.21). Catalysed by farnesyl-diphosphate farnesyltransferase: GlitD10_2048.
* Squalene <=> Diploptene (R07322, EC 5.4.99.17). Catalysed by squalene-hopene/tetraprenyl-beta-curcumene cyclase: sqhC (GlitD10_2049).
* Squalene => Diplopterol. Squalene + H2O <=> Diplopterol (R07323, EC 4.2.1.129). Catalysed by squalene-hopene/tetraprenyl-beta-curcumene cyclase: sqhC.
